# Cyanoamino acid metabolism - Sphingobacterium zhuxiongii
KEGG pathway sphe00460
Organism: Sphingobacterium zhuxiongii (Prokaryotes > Bacteria > Bacteroidota > Sphingobacterium)
The steps and any description are KEGG's general ones. This genome's genes are matched to them by orthology.
Class: Metabolism > Metabolism of other amino acids

Reactions
L-Aspartate => L-Asparagine. ATP + L-Aspartate + Ammonia <=> AMP + Diphosphate + L-Asparagine (R00483, EC 6.3.1.1). Catalysed by aspartate--ammonia ligase: GFH32_10480.
L-Asparagine => L-Aspartate. L-Asparagine + H2O <=> L-Aspartate + Ammonia (R00485, EC 3.5.1.1). Catalysed by L-asparaginase: GFH32_03810; L-asparaginase / beta-aspartyl-peptidase: GFH32_02395.
3-Cyano-L-alanine => gamma-Glutamyl-beta-cyanoalanine. 3-Cyano-L-alanine + L-Glutamate <=> gamma-Glutamyl-beta-cyanoalanine + H2O (R03970, EC 2.3.2.2). Catalysed by gamma-glutamyltranspeptidase / glutathione hydrolase: ggt (GFH32_16070).
3-Aminopropiononitrile => gamma-Glutamyl-beta-aminopropiononitrile. 3-Aminopropiononitrile + L-Glutamate <=> gamma-Glutamyl-beta-aminopropiononitrile + H2O (R03971, EC 2.3.2.2). Catalysed by gamma-glutamyltranspeptidase / glutathione hydrolase: ggt.
Dhurrin => (S)-4-Hydroxymandelonitrile. Dhurrin + H2O <=> (S)-4-Hydroxymandelonitrile + beta-D-Glucose (R10035, EC 3.2.1.21). Catalysed by beta-glucosidase: bglX (GFH32_10035).
Glycine <=> L-Serine. 5,10-Methylenetetrahydrofolate + Glycine + H2O <=> Tetrahydrofolate + L-Serine (R00945, EC 2.1.2.1). Catalysed by glycine hydroxymethyltransferase: GFH32_03065.
Prunasin => Mandelonitrile. Prunasin + H2O <=> Mandelonitrile + D-Glucose (R02558, EC 3.2.1.21). Catalysed by beta-glucosidase: bglX.
Amygdalin => Prunasin. Prunasin + D-Glucose <=> Amygdalin + H2O (R02985, EC 3.2.1.21). Catalysed by beta-glucosidase: bglX.
Lotaustralin => (2R)-2-Hydroxy-2-methylbutanenitrile. Lotaustralin + H2O <=> (2R)-2-Hydroxy-2-methylbutanenitrile + beta-D-Glucose (R10039, EC 3.2.1.21). Catalysed by beta-glucosidase: bglX.
Linamarin => Acetone cyanohydrin. Linamarin + H2O <=> Acetone cyanohydrin + beta-D-Glucose (R10040, EC 3.2.1.21). Catalysed by beta-glucosidase: bglX.

Compounds on the reference map, across all species
Ammonia; Glycine; L-Aspartate; L-Serine; L-Phenylalanine; L-Tyrosine; L-Cysteine; L-Asparagine; L-Valine; Glutamate; L-Isoleucine; Formamide; Mandelonitrile; Prunasin; Hydrogen cyanide; Alanine; Linamarin; 3-Cyano-L-alanine; Acetone cyanohydrin; N-Hydroxy-L-tyrosine; (E)-2-Methylpropanal oxime; (S)-4-Hydroxymandelonitrile; (E)-4-Hydroxyphenylacetaldoxime; Dhurrin; 3-Aminopropiononitrile; gamma-Glutamyl-beta-cyanoalanine; alpha-Aminopropiononitrile; gamma-Amino-gamma-cyanobutanoate; gamma-Glutamyl-beta-aminopropiononitrile; Amygdalin; Lotaustralin; N,N-Dihydroxy-L-tyrosine; Phenylacetonitrile; (Z)-Phenylacetaldehyde oxime; (2R)-2-Hydroxy-2-methylbutanenitrile; (E)-2-Methylbutanal oxime; N-Hydroxy-L-phenylalanine; (E)-Phenylacetaldoxime; N,N-Dihydroxy-L-phenylalanine; N-Hydroxy-L-isoleucine; N,N-Dihydroxy-L-isoleucine; (Z)-2-Methylbutanal oxime; N-Hydroxy-L-valine; N,N-Dihydroxy-L-valine; (Z)-2-Methylpropanal oxime

Related pathways
Alanine, aspartate and glutamate metabolism; Glycine, serine and threonine metabolism; Cysteine and methionine metabolism; Valine, leucine and isoleucine biosynthesis; Tyrosine metabolism; Phenylalanine metabolism; beta-Alanine metabolism; Selenocompound metabolism; D-Amino acid metabolism; Glutathione metabolism; Nitrogen metabolism
